A KEGG organism pathway
Organism: Azospira restricta (Prokaryotes > Bacteria > Betaproteobacteria > Azospira)
Genes are placed on KEGG's reference pathway by orthology. The organism may not use every step.

Reactions:
L-Tyrosine => L-Tyrosyl-tRNA(Tyr). ATP + L-Tyrosine + tRNA(Tyr) <=> AMP + Diphosphate + L-Tyrosyl-tRNA(Tyr) (R02918, EC 6.1.1.1). Catalysed by tyrosyl-tRNA synthetase: IWH25_07355.
L-Alanine => L-Alanyl-tRNA. ATP + L-Alanine + tRNA(Ala) <=> AMP + Diphosphate + L-Alanyl-tRNA (R03038, EC 6.1.1.7). Catalysed by alanyl-tRNA synthetase: alaS (IWH25_08070).
L-Arginine => L-Arginyl-tRNA(Arg). ATP + L-Arginine + tRNA(Arg) <=> AMP + Diphosphate + L-Arginyl-tRNA(Arg) (R03646, EC 6.1.1.19). Catalysed by arginyl-tRNA synthetase: IWH25_02575.
L-Asparaginyl-tRNA(Asn) => L-Aspartyl-tRNA(Asn). L-Asparaginyl-tRNA(Asn) + L-Glutamate + Orthophosphate + ADP <=> L-Aspartyl-tRNA(Asn) + L-Glutamine + ATP + H2O (R04212, EC 6.3.5.6). Catalysed by aspartyl-tRNA(Asn)/glutamyl-tRNA(Gln) amidotransferase subunit A: gatA (IWH25_03770); aspartyl-tRNA(Asn)/glutamyl-tRNA(Gln) amidotransferase subunit B: gatB (IWH25_03760); aspartyl-tRNA(Asn)/glutamyl-tRNA(Gln) amidotransferase subunit C: gatC (IWH25_03775).
L-Cysteine => L-Cysteinyl-tRNA(Cys). ATP + L-Cysteine + tRNA(Cys) <=> AMP + Diphosphate + L-Cysteinyl-tRNA(Cys) (R03650, EC 6.1.1.16). Catalysed by cysteinyl-tRNA synthetase: IWH25_16160.
L-Glutamine => Glutaminyl-tRNA. ATP + L-Glutamine + tRNA(Gln) <=> AMP + Diphosphate + Glutaminyl-tRNA (R03652, EC 6.1.1.18). Catalysed by glutaminyl-tRNA synthetase: IWH25_07595.
Glutaminyl-tRNA => L-Glutamyl-tRNA(Gln). Glutaminyl-tRNA + L-Glutamate + Orthophosphate + ADP <=> L-Glutamyl-tRNA(Gln) + L-Glutamine + ATP + H2O (R03905, EC 6.3.5.7). Catalysed by aspartyl-tRNA(Asn)/glutamyl-tRNA(Gln) amidotransferase subunit A: gatA; aspartyl-tRNA(Asn)/glutamyl-tRNA(Gln) amidotransferase subunit B: gatB; aspartyl-tRNA(Asn)/glutamyl-tRNA(Gln) amidotransferase subunit C: gatC.
Glycine => Glycyl-tRNA(Gly). ATP + Glycine + tRNA(Gly) <=> AMP + Diphosphate + Glycyl-tRNA(Gly) (R03654, EC 6.1.1.14). Catalysed by glycyl-tRNA synthetase alpha chain: glyQ (IWH25_00710); glycyl-tRNA synthetase beta chain: IWH25_00705.
L-Histidine => L-Histidyl-tRNA(His). ATP + L-Histidine + tRNA(His) <=> AMP + Diphosphate + L-Histidyl-tRNA(His) (R03655, EC 6.1.1.21). Catalysed by histidyl-tRNA synthetase: hisS (IWH25_14780).
L-Isoleucine => L-Isoleucyl-tRNA(Ile). ATP + L-Isoleucine + tRNA(Ile) <=> AMP + Diphosphate + L-Isoleucyl-tRNA(Ile) (R03656, EC 6.1.1.5). Catalysed by isoleucyl-tRNA synthetase: ileS (IWH25_17070).
L-Leucine => L-Leucyl-tRNA. ATP + L-Leucine + tRNA(Leu) <=> AMP + Diphosphate + L-Leucyl-tRNA (R03657, EC 6.1.1.4). Catalysed by leucyl-tRNA synthetase: IWH25_00560.
L-Lysine => L-Lysyl-tRNA. ATP + L-Lysine + tRNA(Lys) <=> AMP + Diphosphate + L-Lysyl-tRNA (R03658, EC 6.1.1.6). Catalysed by lysyl-tRNA synthetase, class II: lysS (IWH25_11770).
L-Methionine => L-Methionyl-tRNA. ATP + L-Methionine + tRNA(Met) <=> AMP + Diphosphate + L-Methionyl-tRNA (R03659, EC 6.1.1.10). Catalysed by methionyl-tRNA synthetase: metG (IWH25_00420).
L-Methionyl-tRNA + 10-Formyltetrahydrofolate <=> Tetrahydrofolate + N-Formylmethionyl-tRNA (R03940, EC 2.1.2.9). Catalysed by methionyl-tRNA formyltransferase: IWH25_03255.
L-Phenylalanine => L-Phenylalanyl-tRNA(Phe). ATP + L-Phenylalanine + tRNA(Phe) <=> AMP + Diphosphate + L-Phenylalanyl-tRNA(Phe) (R03660, EC 6.1.1.20). Catalysed by phenylalanyl-tRNA synthetase alpha chain: pheS (IWH25_10105); phenylalanyl-tRNA synthetase beta chain: IWH25_10110.
L-Proline => L-Prolyl-tRNA(Pro). ATP + L-Proline + tRNA(Pro) <=> AMP + Diphosphate + L-Prolyl-tRNA(Pro) (R03661, EC 6.1.1.15). Catalysed by prolyl-tRNA synthetase: IWH25_07295.
L-Serine => L-Seryl-tRNA(Ser). ATP + L-Serine + tRNA(Ser) <=> AMP + Diphosphate + L-Seryl-tRNA(Ser) (R03662, EC 6.1.1.11). Catalysed by seryl-tRNA synthetase: serS (IWH25_15485).
L-Threonine => L-Threonyl-tRNA(Thr). ATP + L-Threonine + tRNA(Thr) <=> AMP + Diphosphate + L-Threonyl-tRNA(Thr) (R03663, EC 6.1.1.3). Catalysed by threonyl-tRNA synthetase: thrS (IWH25_10085).
L-Tryptophan => L-Tryptophanyl-tRNA(Trp). ATP + L-Tryptophan + tRNA(Trp) <=> AMP + Diphosphate + L-Tryptophanyl-tRNA(Trp) (R03664, EC 6.1.1.2). Catalysed by tryptophanyl-tRNA synthetase: IWH25_13010.
L-Valine => L-Valyl-tRNA(Val). ATP + L-Valine + tRNA(Val) <=> AMP + Diphosphate + L-Valyl-tRNA(Val) (R03665, EC 6.1.1.9). Catalysed by valyl-tRNA synthetase: IWH25_17270.
L-Aspartate => L-Aspartyl-tRNA(Asp). tRNA(Asp) + L-Aspartate + ATP <=> L-Aspartyl-tRNA(Asp) + Diphosphate + AMP (R05577, EC 6.1.1.12). Catalysed by aspartyl-tRNA synthetase: aspS (IWH25_07250).
L-Glutamate => L-Glutamyl-tRNA(Glu). tRNA(Glu) + L-Glutamate + ATP <=> L-Glutamyl-tRNA(Glu) + Diphosphate + AMP (R05578, EC 6.1.1.17). Catalysed by glutamyl-tRNA synthetase: gltX (IWH25_14095).
L-Serine => L-Seryl-tRNA(Sec). ATP + L-Serine + tRNA(Sec) <=> AMP + Diphosphate + L-Seryl-tRNA(Sec) (R08218, EC 6.1.1.11). Catalysed by seryl-tRNA synthetase: serS.
L-Seryl-tRNA(Sec) => L-Selenocysteinyl-tRNA(Sec). L-Seryl-tRNA(Sec) + Selenophosphoric acid <=> L-Selenocysteinyl-tRNA(Sec) + Orthophosphate (R08219, EC 2.9.1.1). Catalysed by L-seryl-tRNA(Ser) seleniumtransferase: IWH25_04830.

Other genes on the map:
IWH25_07370: tRNA-Ala [K14218]
IWH25_09340: tRNA-Ala [K14218]
IWH25_11970: tRNA-Ala [K14218]
IWH25_14100: tRNA-Ala [K14218]
IWH25_18930: tRNA-Ala [K14218]
IWH25_01680: tRNA-Arg [K14219]
IWH25_09650: tRNA-Arg [K14219]
IWH25_10235: tRNA-Arg [K14219]
IWH25_12180: tRNA-Arg [K14219]
IWH25_13770: tRNA-Asn [K14220]
IWH25_11960: tRNA-Asp [K14221]
IWH25_14110: tRNA-Asp [K14221]
IWH25_14190: tRNA-Asp [K14221]
IWH25_13565: tRNA-Cys [K14222]
IWH25_01225: tRNA-Gln [K14223]
IWH25_11965: tRNA-Glu [K14224]
IWH25_14105: tRNA-Glu [K14224]
IWH25_04120: tRNA-Gly [K14225]
IWH25_05950: tRNA-Gly [K14225]
IWH25_13560: tRNA-Gly [K14225]
IWH25_13570: tRNA-Gly [K14225]
IWH25_12185: tRNA-His [K14226]
IWH25_07365: tRNA-Ile [K14227]
IWH25_09335: tRNA-Ile [K14227]
IWH25_08240: tRNA-Leu [K14228]
IWH25_13555: tRNA-Leu [K14228]
IWH25_14265: tRNA-Leu [K14228]
IWH25_14725: tRNA-Leu [K14228]
IWH25_16015: tRNA-Leu [K14228]
IWH25_05295: tRNA-Lys [K14229]
IWH25_05300: tRNA-Lys [K14229]
IWH25_00665: tRNA-Ile [K14230]
IWH25_00750: tRNA-Met [K14230]
IWH25_09325: tRNA-Met [K14230]
IWH25_06695: tRNA-Phe [K14231]
IWH25_07695: tRNA-Pro [K14232]
IWH25_10125: tRNA-Pro [K14232]
IWH25_12175: tRNA-Pro [K14232]
IWH25_10240: tRNA-Ser [K14233]
IWH25_10270: tRNA-Ser [K14233]
IWH25_11415: tRNA-Ser [K14233]
IWH25_15475: tRNA-Ser [K14233]
IWH25_05955: tRNA-Thr [K14234]
IWH25_09305: tRNA-Thr [K14234]
IWH25_17015: tRNA-Thr [K14234]
IWH25_05965: tRNA-Trp [K14235]
IWH25_05945: tRNA-Tyr [K14236]
IWH25_10080: tRNA-Val [K14237]
IWH25_14090: tRNA-Val [K14237]
IWH25_14195: tRNA-Val [K14237]
IWH25_04820: tRNA-Sec [K14238]

Name of this pathway: Aminoacyl-tRNA biosynthesis - Azospira restricta
KEGG pathway ares00970
Class: Genetic Information Processing > Translation
